Caprolactam degradation - Rhodococcus ruber
KEGG pathway rrz00930
Organism: Rhodococcus ruber (Prokaryotes > Bacteria > Actinomycetota > Rhodococcus)
Derived from the reference map by orthology, which does not show that the pathway is active here.
Class: Metabolism > Xenobiotics biodegradation and metabolism

Reactions:
epsilon-Caprolactone => 6-Hydroxyhexanoic acid. epsilon-Caprolactone + H2O <=> 6-Hydroxyhexanoic acid (R03751, EC 3.1.1.83). Catalysed by epsilon-lactone hydrolase: CS378_11575, CS378_11785.
Adipyl-CoA => 5-Carboxy-2-pentenoyl-CoA. Adipyl-CoA + FAD <=> 5-Carboxy-2-pentenoyl-CoA + FADH2 (R06943, EC 1.3.99.-). Catalysed by acyl-CoA dehydrogenase: CS378_14775.
5-Carboxy-2-pentenoyl-CoA => (3S)-3-Hydroxyadipyl-CoA. 5-Carboxy-2-pentenoyl-CoA + H2O <=> (3S)-3-Hydroxyadipyl-CoA (R06942, EC 4.2.1.17). Catalysed by enoyl-CoA hydratase: CS378_06125, CS378_25015; 3-hydroxyacyl-CoA dehydrogenase / enoyl-CoA hydratase / 3-hydroxybutyryl-CoA epimerase: CS378_18335.
(3S)-3-Hydroxyadipyl-CoA => 3-Oxoadipyl-CoA. (3S)-3-Hydroxyadipyl-CoA + NAD+ <=> 3-Oxoadipyl-CoA + NADH + H+ (R06941, EC 1.1.1.157, 1.1.1.35). Catalysed by 3-hydroxyacyl-CoA dehydrogenase: CS378_13420; 3-hydroxyacyl-CoA dehydrogenase / enoyl-CoA hydratase / 3-hydroxybutyryl-CoA epimerase: CS378_18335.
Cyclohexane => Cyclohexanol. Cyclohexane + Oxygen + NADH + H+ <=> Cyclohexanol + NAD+ + H2O (R06945, EC 1.14.15.3). Catalysed by alkane 1-monooxygenase: CS378_10250, CS378_12255.
